MapMan bin: Vesicle trafficking > post-Golgi trafficking > target membrane fusion > membrane fusion complexes > Qc-type SNARE components > SYP5-group component
Species: Beta vulgaris
Database: MapMan bin assignment (PLAZA 5.0)
Identifier: 22.3.5.1.4.1
Parent bin: Vesicle trafficking > post-Golgi trafficking > target membrane fusion > membrane fusion complexes > Qc-type SNARE components

Genes assigned to this bin (2):
- EL10Ac4g07676
- EL10Ac3g07335
